MapMan bin: Cell division > cell cycle organisation > cell cycle control
Species: Solanum tuberosum
Database: MapMan bin assignment (Mercator4 v7, UniTato)
Identifier: 12.2.1
Parent bin: Cell division > cell cycle organisation
Child terms with annotated genes: Cell division > cell cycle organisation > cell cycle control > CYCLIN regulatory protein activities (57); Cell division > cell cycle organisation > cell cycle control > CYCLIN-dependent protein kinase complex (16); Cell division > cell cycle organisation > cell cycle control > CYCLIN-dependent protein kinase inhibitor activities (30); Cell division > cell cycle organisation > cell cycle control > key regulatory protein *(RBR) (1); 12 > 2 > 1 > 5 (1); 12 > 2 > 1 > 6 (2); Cell division > cell cycle organisation > cell cycle control > regulatory helicase *(RTEL1) (2); 12 > 2 > 1 > 8 (2); Cell division > cell cycle organisation > cell cycle control > DREAM regulatory complex (15); Cell division > cell cycle organisation > cell cycle control > regulatory CDK-RNA methylthiotransferase *(CDK5RAP1) (3)

Cell division > cell cycle organisation > cell cycle control > CYCLIN regulatory protein activities (57):
Soltu.DM.11G003180, Soltu.DM.02G028240, Soltu.DM.03G035060, Soltu.DM.02G022820, Soltu.DM.10G030100, Soltu.DM.02G028440, Soltu.DM.02G018890, Soltu.DM.04G035590, Soltu.DM.01G039030, Soltu.DM.12G006680, Soltu.DM.12G006020, Soltu.DM.07G028650, Soltu.DM.06G019710, Soltu.DM.04G029140, Soltu.DM.05G007720, Soltu.DM.11G009620, Soltu.DM.09G024100, Soltu.DM.01G038520, Soltu.DM.07G018920, Soltu.DM.10G029860, Soltu.DM.10G026440, Soltu.DM.06G028990, Soltu.DM.01G047090, Soltu.DM.09G019770, Soltu.DM.02G007980,
Soltu.DM.03G002420, Soltu.DM.04G033220, Soltu.DM.04G033060, Soltu.DM.04G032650, Soltu.DM.03G014220, Soltu.DM.04G032690, Soltu.DM.03G003380, Soltu.DM.04G032640, Soltu.DM.01G005930, Soltu.DM.04G037640, Soltu.DM.07G018010, Soltu.DM.01G030370, Soltu.DM.06G033560, Soltu.DM.02G005360, Soltu.DM.07G009530, Soltu.DM.12G004850, Soltu.DM.05G021180, Soltu.DM.01G038550, Soltu.DM.12G005990, Soltu.DM.12G005910, Soltu.DM.04G003440, Soltu.DM.09G001970, Soltu.DM.01G037780, Soltu.DM.04G032660, Soltu.DM.10G017410,
Soltu.DM.12G005980, Soltu.DM.01G031440, Soltu.DM.12G006090, Soltu.DM.04G033260, Soltu.DM.01G013410, Soltu.DM.10G014530, Soltu.DM.04G030670

Cell division > cell cycle organisation > cell cycle control > CYCLIN-dependent protein kinase complex (16):
Soltu.DM.06G029010, Soltu.DM.04G038100, Soltu.DM.10G018270, Soltu.DM.11G018050, Soltu.DM.04G021230, Soltu.DM.12G025070, Soltu.DM.12G013080, Soltu.DM.05G011100, Soltu.DM.11G020910, Soltu.DM.12G004500, Soltu.DM.12G015560, Soltu.DM.08G004480, Soltu.DM.11G001530, Soltu.DM.08G028030, Soltu.DM.11G023760, Soltu.DM.08G014600

Cell division > cell cycle organisation > cell cycle control > CYCLIN-dependent protein kinase inhibitor activities (30):
- Soltu.DM.09G013010
- Sotub11g010710
- Soltu.DM.11G004870
- Soltu.DM.06G029260
- Soltu.DM.01G048170
- Soltu.DM.03G011360
- Soltu.DM.05G009670
- Soltu.DM.02G010480
- Soltu.DM.06G029280
- LOC107062156 (uncharacterized LOC107062156)
- Soltu.DM.11G020340
- Sotub06g030930
- PGSC0003DMG400023483
- Soltu.DM.09G002230
- Soltu.DM.09G017970
- Soltu.DM.02G029020
- Soltu.DM.02G033320
- Soltu.DM.11G019970
- Soltu.DM.06G031620
- Soltu.DM.10G020570
- Soltu.DM.03G005930
- Soltu.DM.10G025640
- PGSC0003DMG400027330
- PGSC0003DMG400023720
- Soltu.DM.09G028840
- Soltu.DM.01G024420
- Soltu.DM.12G002820
- Soltu.DM.10G023360
- Soltu.DM.01G002500
- Soltu.DM.09G002000

Cell division > cell cycle organisation > cell cycle control > key regulatory protein *(RBR) (1):
Soltu.DM.09G028160

12 > 2 > 1 > 5 (1):
- Soltu.DM.09G023210

12 > 2 > 1 > 6 (2):
- Soltu.DM.06G034470
- Soltu.DM.09G020600

Cell division > cell cycle organisation > cell cycle control > regulatory helicase *(RTEL1) (2):
- Soltu.DM.03G034780
- Soltu.DM.03G034900

12 > 2 > 1 > 8 (2):
- Soltu.DM.08G017470
- Soltu.DM.11G023940

Cell division > cell cycle organisation > cell cycle control > DREAM regulatory complex (15):
Soltu.DM.01G028250, Soltu.DM.07G007930, Soltu.DM.01G003140, Soltu.DM.11G022210, Soltu.DM.01G051830, Soltu.DM.09G002290, Soltu.DM.12G002950, Soltu.DM.01G022460, Soltu.DM.06G011540, Soltu.DM.12G025060, Soltu.DM.04G037650, Soltu.DM.10G029660, Soltu.DM.04G036470, LOC102599247, Soltu.DM.06G029400

Cell division > cell cycle organisation > cell cycle control > regulatory CDK-RNA methylthiotransferase *(CDK5RAP1) (3):
Soltu.DM.02G024560 Soltu.DM.11G012530 Sotub11g015630
